RNA processing > organelle machinery > plastidial mRNA stabilisation > ribonucleoprotein (CP33a)
Olea europaea, MapMan bin assignment (PLAZA 5.0)

Identifier: 16.11.2.3
Parent bin: RNA processing > organelle machinery > plastidial mRNA stabilisation

Genes assigned to this bin (1):
- Oeu035637.1
